O-Antigen repeat unit biosynthesis - Streptomyces griseus
KEGG pathway sgr00542
Organism: Streptomyces griseus (Prokaryotes > Bacteria > Actinomycetota > Streptomyces)
The steps and any description are KEGG's general ones. This genome's genes are matched to them by orthology.
Class: Metabolism > Glycan biosynthesis and metabolism

O-antigen is a repetitive glycan polymer synthesized as the most variable part in the lipopolysaccharide (LPS) biosynthesis (map00541). Structural diversity of O-antigen repeat units results from genetic diversity as summarized here for completely sequenced Escherichia coli genomes, many of which are for pathogenic strains.

Genes:
SGR_2171: putative UDP-GlcNAc:undecaprenylphosphate GlcNAc-1-phosphate transferase [K02851; EC 2.7.8.33, 2.7.8.35]
